Pathway: Lysine biosynthesis - Pectobacterium brasiliense
KEGG pathway pbra00300
Organism: Pectobacterium brasiliense (Prokaryotes > Bacteria > Enterobacteria > Pectobacterium)
Genes are placed on KEGG's reference pathway by orthology. The organism may not use every step.
Class: Metabolism > Amino acid metabolism

[Lysine biosynthesis, succinyl-DAP pathway, aspartate => lysine (module M00016, complete in this genome)]
Step 1: L-Aspartate => 4-Phospho-L-aspartate. ATP + L-Aspartate <=> ADP + 4-Phospho-L-aspartate (R00480, EC 2.7.2.4). Catalysed by aspartate kinase: B5S52_02660; bifunctional aspartokinase / homoserine dehydrogenase 1: B5S52_03135; bifunctional aspartokinase / homoserine dehydrogenase 2: metL (B5S52_00910).
Step 2: 4-Phospho-L-aspartate => L-Aspartate 4-semialdehyde. L-Aspartate 4-semialdehyde + Orthophosphate + NADP+ <=> 4-Phospho-L-aspartate + NADPH + H+ (R02291, EC 1.2.1.11). Catalysed by aspartate-semialdehyde dehydrogenase: B5S52_01445.
Step 3: L-Aspartate 4-semialdehyde => (2S,4S)-4-Hydroxy-2,3,4,5-tetrahydrodipicolinate. L-Aspartate 4-semialdehyde + Pyruvate <=> (2S,4S)-4-Hydroxy-2,3,4,5-tetrahydrodipicolinate + H2O (R10147, EC 4.3.3.7). Catalysed by 4-hydroxy-tetrahydrodipicolinate synthase: B5S52_00105, B5S52_03810, B5S52_15810.
Step 4: (2S,4S)-4-Hydroxy-2,3,4,5-tetrahydrodipicolinate => 2,3,4,5-Tetrahydrodipicolinate. 2,3,4,5-Tetrahydrodipicolinate + NAD+ + H2O <=> (2S,4S)-4-Hydroxy-2,3,4,5-tetrahydrodipicolinate + NADH + H+ (R04198, EC 1.17.1.8). Catalysed by 4-hydroxy-tetrahydrodipicolinate reductase: B5S52_03230. Alternatively: 2,3,4,5-Tetrahydrodipicolinate + NADP+ + H2O <=> (2S,4S)-4-Hydroxy-2,3,4,5-tetrahydrodipicolinate + NADPH + H+ (R04199, EC 1.17.1.8). Catalysed by 4-hydroxy-tetrahydrodipicolinate reductase: B5S52_03230.
Step 5: 2,3,4,5-Tetrahydrodipicolinate => N-Succinyl-2-L-amino-6-oxoheptanedioate. Succinyl-CoA + 2,3,4,5-Tetrahydrodipicolinate + H2O <=> CoA + N-Succinyl-2-L-amino-6-oxoheptanedioate (R04365, EC 2.3.1.117). Catalysed by 2,3,4,5-tetrahydropyridine-2,6-dicarboxylate N-succinyltransferase: B5S52_16830.
Step 6: N-Succinyl-2-L-amino-6-oxoheptanedioate <=> N-Succinyl-LL-2,6-diaminoheptanedioate. N-Succinyl-LL-2,6-diaminoheptanedioate + 2-Oxoglutarate <=> N-Succinyl-2-L-amino-6-oxoheptanedioate + L-Glutamate (R04475, EC 2.6.1.17). Catalysed by acetylornithine/N-succinyldiaminopimelate aminotransferase: B5S52_01960.
Step 7: N-Succinyl-LL-2,6-diaminoheptanedioate => LL-2,6-Diaminoheptanedioate. N-Succinyl-LL-2,6-diaminoheptanedioate + H2O <=> Succinate + LL-2,6-Diaminoheptanedioate (R02734, EC 3.5.1.18). Catalysed by succinyl-diaminopimelate desuccinylase: B5S52_15760.
Step 8: LL-2,6-Diaminoheptanedioate <=> meso-2,6-Diaminoheptanedioate (R02735, EC 5.1.1.7). Catalysed by diaminopimelate epimerase: B5S52_01310.
Step 9: meso-2,6-Diaminoheptanedioate => L-Lysine. meso-2,6-Diaminoheptanedioate <=> L-Lysine + CO2 (R00451, EC 4.1.1.20). Catalysed by diaminopimelate decarboxylase: B5S52_01675, B5S52_04310.

[Further reactions]
- meso-2,6-Diaminoheptanedioate => UDP-N-acetylmuramoyl-L-alanyl-gamma-D-glutamyl-meso-2,6-diaminopimelate. ATP + UDP-N-acetylmuramoyl-L-alanyl-D-glutamate + meso-2,6-Diaminoheptanedioate <=> ADP + Orthophosphate + UDP-N-acetylmuramoyl-L-alanyl-gamma-D-glutamyl-meso-2,6-diaminopimelate (R02788, EC 6.3.2.13). Catalysed by UDP-N-acetylmuramoyl-L-alanyl-D-glutamate--2,6-diaminopimelate ligase: B5S52_03510.
- UDP-N-acetylmuramoyl-L-alanyl-gamma-D-glutamyl-meso-2,6-diaminopimelate => UDP-N-acetylmuramoyl-L-alanyl-D-glutamyl-6-carboxy-L-lysyl-D-alanyl-D-alanine. ATP + UDP-N-acetylmuramoyl-L-alanyl-gamma-D-glutamyl-meso-2,6-diaminopimelate + D-Alanyl-D-alanine <=> ADP + Orthophosphate + UDP-N-acetylmuramoyl-L-alanyl-D-glutamyl-6-carboxy-L-lysyl-D-alanyl-D-alanine (R04617, EC 6.3.2.10). Catalysed by UDP-N-acetylmuramoyl-tripeptide--D-alanyl-D-alanine ligase: B5S52_03515.
- L-Homoserine <=> L-Aspartate 4-semialdehyde. L-Homoserine + NAD+ <=> L-Aspartate 4-semialdehyde + NADH + H+ (R01773, EC 1.1.1.3). Catalysed by bifunctional aspartokinase / homoserine dehydrogenase 1: B5S52_03135; bifunctional aspartokinase / homoserine dehydrogenase 2: metL.
- L-Homoserine <=> L-Aspartate 4-semialdehyde. L-Homoserine + NADP+ <=> L-Aspartate 4-semialdehyde + NADPH + H+ (R01775, EC 1.1.1.3). Catalysed by bifunctional aspartokinase / homoserine dehydrogenase 1: B5S52_03135; bifunctional aspartokinase / homoserine dehydrogenase 2: metL.

[Modules complete in this genome]
- Lysine biosynthesis, succinyl-DAP pathway, aspartate => lysine (M00016)
